# Butanoate metabolism - Flammeovirga pectinis
KEGG pathway fll00650
Organism: Flammeovirga pectinis (Prokaryotes > Bacteria > Bacteroidota > Flammeovirga)
Genes are placed on KEGG's reference pathway by orthology. The organism may not use every step.
Only part of this genome's gene assignments is listed here.
Class: Metabolism > Carbohydrate metabolism

GABA (gamma-Aminobutyrate) shunt (module M00027, partly present):
(1) L-Glutamate => 4-Aminobutanoate. L-Glutamate <=> 4-Aminobutanoate + CO2 (R00261, EC 4.1.1.15). Catalysed by glutamate decarboxylase: EI427_02840.
(2) 4-Aminobutanoate <=> Succinate semialdehyde. Reaction R01648 or R10178.
(3) Succinate semialdehyde => Succinate. Succinate semialdehyde + NAD+ + H2O <=> Succinate + NADH + H+ (R00713, EC 1.2.1.16). Catalysed by succinate-semialdehyde dehydrogenase / glutarate-semialdehyde dehydrogenase: EI427_22995. Alternatively: Succinate semialdehyde + NADP+ + H2O <=> Succinate + NADPH + H+ (R00714, EC 1.2.1.16, 1.2.1.79). Catalysed by succinate-semialdehyde dehydrogenase / glutarate-semialdehyde dehydrogenase: EI427_22995.

Further reactions:
* Acetyl-CoA <=> Acetoacetyl-CoA. 2 Acetyl-CoA <=> CoA + Acetoacetyl-CoA (R00238, EC 2.3.1.9). Catalysed by acetyl-CoA C-acetyltransferase: EI427_09640.
* Acetoacetate => Acetoacetyl-CoA. ATP + Acetoacetate + CoA <=> AMP + Diphosphate + Acetoacetyl-CoA (R01357, EC 6.2.1.16). Catalysed by acetoacetyl-CoA synthetase: EI427_23220.
* Pyruvate => Acetyl-CoA. Acetyl-CoA + Formate <=> CoA + Pyruvate (R00212, EC 2.3.1.54). Catalysed by formate C-acetyltransferase: pflB (EI427_09670).
* Pyruvate => (S)-2-Acetolactate. (S)-2-Acetolactate + CO2 <=> 2 Pyruvate (R00226, EC 2.2.1.6). Catalysed by acetolactate synthase I/II/III large subunit: ilvB (EI427_12520); acetolactate synthase I/III small subunit: ilvN (EI427_12515).
* Butanoic acid <=> Butanoylphosphate. ATP + Butanoic acid <=> ADP + Butanoylphosphate (R01688, EC 2.7.2.7). Catalysed by butyrate kinase: buk (EI427_13705).
* (S)-3-Hydroxybutanoyl-CoA <=> Acetoacetyl-CoA. (S)-3-Hydroxybutanoyl-CoA + NAD+ <=> Acetoacetyl-CoA + NADH + H+ (R01975, EC 1.1.1.35). Catalysed by 3-hydroxyacyl-CoA dehydrogenase: EI427_15225.
